One subsystem of 74940 (GEMsforTrophicLevels), a genome-scale metabolic model of Oncorhynchus tshawytscha: 22 reactions and 159 genes.

1. HMR_0787, EC 3.2.1.45
   glucosylceramide pool + H2O => ceramide pool + glucose  (lysosome)
   Genes: ENSOTSG00005018804 or gba1

2. HMR_0794, EC 3.1.6.2
   dehydroepiandrosterone sulfate + H2O => dehydroepiandrosterone + H+ + sulfate  (cytosol)
   Genes: sts or ENSOTSG00005002191 or ENSOTSG00005034495

3. HMR_0797, EC 3.1.4.12
   H2O + SM pool => ceramide pool + H+ + phosphocholine  (lysosome)
   Genes: LOC112220380 or smpd1 or LOC112252274 or LOC112249489 or LOC112215386 or smpd3 or smpd2b or LOC112257703 or ENSOTSG00005045060 or LOC112230943

4. Beta-N-Acetylhexosaminidase, EC 3.2.1.52
   globoside + H2O => globotriaosylceramide + N-acetylgalactosamine  (lysosome)
   Genes: hexb or hexd or ENSOTSG00005031751 or LOC112220198 or hexa

5. HMR_0804, EC 3.2.1.52
   globotriaosylceramide + H2O => galactose + LacCer pool  (lysosome)
   Genes: hexb or hexd or ENSOTSG00005031751 or LOC112220198 or hexa

6. HMR_0832, EC 3.2.1.23
   GM1 + H2O => galactose + GM2  (lysosome)
   Genes: LOC112235127 and glb1 and glb1l

7. HMR 0835
   GM2 + GM2A => GM2A-GM2  (lysosome)
   Genes: LOC121842808 or ENSOTSG00005028379

8. Beta-N-Acetylhexosaminidase, EC 3.2.1.52
   GM2A-GM2 + H2O => GM2A + GM3 + N-acetylgalactosamine  (lysosome)
   Genes: hexb or hexd or ENSOTSG00005031751 or LOC112220198 or hexa

9. HMR_0826, EC 3.2.1.18
   GM3 + H2O => LacCer pool + N-acetylneuraminate  (lysosome)
   Genes: ENSOTSG00005003141 or LOC112264907 or ENSOTSG00005013251 or LOC112229947 or LOC112228872

10. HMR_0834, EC 3.2.1.18
   H2O + GM4 => D-galactosyl-N-acylsphingosine + H+ + N-acetylneuraminate  (lysosome)
   Genes: ENSOTSG00005001628 or ENSOTSG00005003141 or LOC112264907 or ENSOTSG00005013251 or ENSOTSG00005019530 or LOC112229947 or LOC112228872 or ENSOTSG00005039867

11. HMR_0792, EC 2.8.2.11
   D-galactosyl-N-acylsphingosine + PAPS => H+ + PAP + sulfatide  (lysosome)
   Genes: ENSOTSG00005015861 or ENSOTSG00005030369 or LOC112257553 or ENSOTSG00005046508

12. HMR_0790, EC 3.1.6.8
   H2O + sulfatide => D-galactosyl-N-acylsphingosine + H+ + sulfate  (lysosome)
   Genes: ENSOTSG00005003258 or arsib or ENSOTSG00005016828 or gnsb or sulf2a or ENSOTSG00005035118 or ENSOTSG00005036273 or arsa or LOC112219659

13. Galactosylceramidase, EC 3.2.1.46
   D-galactosyl-N-acylsphingosine + H2O => ceramide pool + glucose  (lysosome)
   Genes: LOC112255789 or galcb or ENSOTSG00005034594

14. HMR_0914, EC 3.2.1.46
   H2O + psychosine => galactose + sphingosine  (lysosome)
   Genes: LOC112255789 or galcb or ENSOTSG00005034594
   Evidence: PMID 8281145

15. HMR_0915, EC 2.8.2.11
   PAPS + psychosine <=> H+ + PAP + psychosine sulfate  (cytosol)
   Genes: ENSOTSG00005015861 or ENSOTSG00005030369 or LOC112257553 or ENSOTSG00005046508
   Evidence: PMID 1330860

16. HMR_0924, EC 2.4.1.-
   D-galactosyl-N-acylsphingosine + UDP-galactose => digalactosylceramide + H+ + UDP  (cytosol)
   Genes: glt8d1 or ENSOTSG00005000947 or ENSOTSG00005001359 or ENSOTSG00005001832 or ENSOTSG00005002485 or LOC112267801 or ENSOTSG00005002603 or LOC112221234 or ENSOTSG00005003025 or ENSOTSG00005003540 or ENSOTSG00005004368 or LOC112260212 or ENSOTSG00005004600 or pigv or ENSOTSG00005007286 or ENSOTSG00005007414 or galnt7 or ENSOTSG00005008416 or LOC112231848 or LOC112222158 or LOC112265228 or ENSOTSG00005009561 or LOC112228922 or LOC121840491 or ENSOTSG00005010540 or LOC112258518 or ENSOTSG00005010858 or LOC112258535 or ENSOTSG00005011307 or ENSOTSG00005011448 or LOC112250024 or ENSOTSG00005011757 or pigb or LOC112265742 or b4galt5 or LOC112250861 or b4galt7 or LOC112216706 or LOC112218526 or ENSOTSG00005015136 or LOC112230368 or LOC112256274 or ENSOTSG00005016979 or LOC112235092 or pofut3 or ENSOTSG00005017824 or uggt2 or b4galnt4a or ENSOTSG00005019881 or ENSOTSG00005021538 or ENSOTSG00005021840 or LOC112267691 or ENSOTSG00005022584 or LOC112267165 or LOC112237970 or LOC112238627 or LOC112251035 or b4galt2 or LOC112261449 or ENSOTSG00005025585 or ENSOTSG00005025865 or poglut1 or ENSOTSG00005027197 or LOC112245787 or ENSOTSG00005027648 or ENSOTSG00005028886 or LOC112262877 or ENSOTSG00005029156 or ENSOTSG00005029992 or ENSOTSG00005030907 or LOC112218062 or LOC112231601 or LOC112265010 or ENSOTSG00005033515 or LOC112232716 or LOC112245005 or ENSOTSG00005034511 or b4galnt3b or ENSOTSG00005034816 or ENSOTSG00005034900 or LOC112252461 or ENSOTSG00005035995 or ENSOTSG00005037132 or LOC112229967 or ENSOTSG00005037339 or ENSOTSG00005037618 or ENSOTSG00005037676 or LOC112225900 or LOC112225910 or LOC112264982 or LOC112240312 or ENSOTSG00005039268 or pigm or ENSOTSG00005039973 or ENSOTSG00005040027 or gcnt7 or ENSOTSG00005040512 or LOC112258878 or LOC112253700 or b4galt3 or ENSOTSG00005042128 or LOC112253342 or ENSOTSG00005042455 or LOC112227161 or ENSOTSG00005043467 or LOC112247348 or ENSOTSG00005045451 or LOC112221669 or LOC112264537 or b4galt6
   Evidence: PMID 7930586

17. HMR_0925, EC 2.4.1.-
   D-galactosyl-N-acylsphingosine + UDP-galactose => digalactosylceramide + H+ + UDP  (Golgi apparatus)
   Genes: glt8d1 or ENSOTSG00005000947 or ENSOTSG00005001359 or ENSOTSG00005001832 or ENSOTSG00005002485 or LOC112267801 or ENSOTSG00005002603 or LOC112221234 or ENSOTSG00005003025 or ENSOTSG00005003540 or ENSOTSG00005004368 or LOC112260212 or ENSOTSG00005004600 or pigv or ENSOTSG00005007286 or ENSOTSG00005007414 or galnt7 or ENSOTSG00005008416 or LOC112231848 or LOC112222158 or LOC112265228 or ENSOTSG00005009561 or LOC112228922 or LOC121840491 or ENSOTSG00005010540 or LOC112258518 or ENSOTSG00005010858 or LOC112258535 or ENSOTSG00005011307 or ENSOTSG00005011448 or LOC112250024 or ENSOTSG00005011757 or pigb or LOC112265742 or b4galt5 or LOC112250861 or b4galt7 or LOC112216706 or LOC112218526 or ENSOTSG00005015136 or LOC112230368 or LOC112256274 or ENSOTSG00005016979 or LOC112235092 or pofut3 or ENSOTSG00005017824 or uggt2 or b4galnt4a or ENSOTSG00005019881 or ENSOTSG00005021538 or ENSOTSG00005021840 or LOC112267691 or ENSOTSG00005022584 or LOC112267165 or LOC112237970 or LOC112238627 or LOC112251035 or b4galt2 or LOC112261449 or ENSOTSG00005025585 or ENSOTSG00005025865 or poglut1 or ENSOTSG00005027197 or LOC112245787 or ENSOTSG00005027648 or ENSOTSG00005028886 or LOC112262877 or ENSOTSG00005029156 or ENSOTSG00005029992 or ENSOTSG00005030907 or LOC112218062 or LOC112231601 or LOC112265010 or ENSOTSG00005033515 or LOC112232716 or LOC112245005 or ENSOTSG00005034511 or b4galnt3b or ENSOTSG00005034816 or ENSOTSG00005034900 or LOC112252461 or ENSOTSG00005035995 or ENSOTSG00005037132 or LOC112229967 or ENSOTSG00005037339 or ENSOTSG00005037618 or ENSOTSG00005037676 or LOC112225900 or LOC112225910 or LOC112264982 or LOC112240312 or ENSOTSG00005039268 or pigm or ENSOTSG00005039973 or ENSOTSG00005040027 or gcnt7 or ENSOTSG00005040512 or LOC112258878 or LOC112253700 or b4galt3 or ENSOTSG00005042128 or LOC112253342 or ENSOTSG00005042455 or LOC112227161 or ENSOTSG00005043467 or LOC112247348 or ENSOTSG00005045451 or LOC112221669 or LOC112264537 or b4galt6
   Evidence: PMID 7930586

18. HMR_0926, EC 2.4.1.-
   glucosylceramide pool + UDP-galactose => H+ + LacCer pool + UDP  (cytosol)
   Genes: glt8d1 or ENSOTSG00005000947 or ENSOTSG00005001359 or ENSOTSG00005001832 or ENSOTSG00005002485 or LOC112267801 or ENSOTSG00005002603 or LOC112221234 or ENSOTSG00005003025 or ENSOTSG00005003540 or ENSOTSG00005004368 or LOC112260212 or ENSOTSG00005004600 or pigv or ENSOTSG00005007286 or ENSOTSG00005007414 or galnt7 or ENSOTSG00005008416 or LOC112231848 or LOC112222158 or LOC112265228 or ENSOTSG00005009561 or LOC112228922 or LOC121840491 or ENSOTSG00005010540 or LOC112258518 or ENSOTSG00005010858 or LOC112258535 or ENSOTSG00005011307 or ENSOTSG00005011448 or LOC112250024 or ENSOTSG00005011757 or pigb or LOC112265742 or b4galt5 or LOC112250861 or b4galt7 or LOC112216706 or LOC112218526 or ENSOTSG00005015136 or LOC112230368 or LOC112256274 or ENSOTSG00005016979 or LOC112235092 or pofut3 or ENSOTSG00005017824 or uggt2 or b4galnt4a or ENSOTSG00005019881 or ENSOTSG00005021538 or ENSOTSG00005021840 or LOC112267691 or ENSOTSG00005022584 or LOC112267165 or LOC112237970 or LOC112238627 or LOC112251035 or b4galt2 or LOC112261449 or ENSOTSG00005025585 or ENSOTSG00005025865 or poglut1 or ENSOTSG00005027197 or LOC112245787 or ENSOTSG00005027648 or ENSOTSG00005028886 or LOC112262877 or ENSOTSG00005029156 or ENSOTSG00005029992 or ENSOTSG00005030907 or LOC112218062 or LOC112231601 or LOC112265010 or ENSOTSG00005033515 or LOC112232716 or LOC112245005 or ENSOTSG00005034511 or b4galnt3b or ENSOTSG00005034816 or ENSOTSG00005034900 or LOC112252461 or ENSOTSG00005035995 or ENSOTSG00005037132 or LOC112229967 or ENSOTSG00005037339 or ENSOTSG00005037618 or ENSOTSG00005037676 or LOC112225900 or LOC112225910 or LOC112264982 or LOC112240312 or ENSOTSG00005039268 or pigm or ENSOTSG00005039973 or ENSOTSG00005040027 or gcnt7 or ENSOTSG00005040512 or LOC112258878 or LOC112253700 or b4galt3 or ENSOTSG00005042128 or LOC112253342 or ENSOTSG00005042455 or LOC112227161 or ENSOTSG00005043467 or LOC112247348 or ENSOTSG00005045451 or LOC112221669 or LOC112264537 or b4galt6
   Evidence: PMID 11172001

19. N-Acylsphingosine Galactosyltransferase, EC 2.4.1.47
   UDP-galactose + ceramide pool => H+ + UDP + D-galactosyl-N-acylsphingosine  (extracellular)
   Evidence: PMID 423891, 9125199

20. N-Acylsphingosine Galactosyltransferase, EC 2.4.1.47
   UDP-galactose + ceramide pool => H+ + UDP + D-galactosyl-N-acylsphingosine  (nucleus)
   Evidence: PMID 423891, 9125199

21. Galactosylceramide Sulfotransferase, EC 2.8.2.11
   PAPS + psychosine => H+ + PAP + psychosine sulfate  (Golgi apparatus)
   Genes: ENSOTSG00005015861 or ENSOTSG00005030369 or LOC112257553 or ENSOTSG00005046508
   Evidence: PMID 1330860

22. Galactosylceramide Sulfotransferase, EC 2.8.2.11
   PAPS + Galactosyl Glucosyl Ceramide => PAP + lactosylceramide sulfate  (Golgi apparatus)
   Genes: ENSOTSG00005015861 or ENSOTSG00005030369 or LOC112257553 or ENSOTSG00005046508
   Evidence: PMID 1330860

Genes: ENSOTSG00005018804, gba1, ENSOTSG00005003258, arsib, ENSOTSG00005016828, gnsb, sulf2a, ENSOTSG00005035118, ENSOTSG00005036273, arsa, LOC112219659, ENSOTSG00005015861, ENSOTSG00005030369, LOC112257553, ENSOTSG00005046508, LOC112255789, galcb, ENSOTSG00005034594, sts, ENSOTSG00005002191, ENSOTSG00005034495, LOC112220380, smpd1, LOC112252274, LOC112249489, LOC112215386, smpd3, smpd2b, LOC112257703, ENSOTSG00005045060, LOC112230943, hexb, hexd, ENSOTSG00005031751, LOC112220198, hexa, ENSOTSG00005003141, LOC112264907, ENSOTSG00005013251, LOC112229947, LOC112228872, LOC112235127, glb1, glb1l, ENSOTSG00005001628, ENSOTSG00005019530, ENSOTSG00005039867, LOC121842808, ENSOTSG00005028379, glt8d1, ENSOTSG00005000947, ENSOTSG00005001359, ENSOTSG00005001832, ENSOTSG00005002485, LOC112267801, ENSOTSG00005002603, LOC112221234, ENSOTSG00005003025, ENSOTSG00005003540, ENSOTSG00005004368, LOC112260212, ENSOTSG00005004600, pigv, ENSOTSG00005007286, ENSOTSG00005007414, galnt7, ENSOTSG00005008416, LOC112231848, LOC112222158, LOC112265228, ENSOTSG00005009561, LOC112228922, LOC121840491, ENSOTSG00005010540, LOC112258518, ENSOTSG00005010858, LOC112258535, ENSOTSG00005011307, ENSOTSG00005011448, LOC112250024, ENSOTSG00005011757, pigb, LOC112265742, b4galt5, LOC112250861, b4galt7, LOC112216706, LOC112218526, ENSOTSG00005015136, LOC112230368, LOC112256274, ENSOTSG00005016979, LOC112235092, pofut3, ENSOTSG00005017824, uggt2, b4galnt4a, ENSOTSG00005019881, ENSOTSG00005021538, ENSOTSG00005021840, LOC112267691, ENSOTSG00005022584, LOC112267165, LOC112237970, LOC112238627, LOC112251035, b4galt2, LOC112261449, ENSOTSG00005025585, ENSOTSG00005025865, poglut1, ENSOTSG00005027197, LOC112245787, ENSOTSG00005027648, ENSOTSG00005028886, LOC112262877, ENSOTSG00005029156, ENSOTSG00005029992, ENSOTSG00005030907, LOC112218062, LOC112231601, LOC112265010, ENSOTSG00005033515, LOC112232716, LOC112245005, ENSOTSG00005034511, b4galnt3b, ENSOTSG00005034816, ENSOTSG00005034900, LOC112252461, ENSOTSG00005035995, ENSOTSG00005037132, LOC112229967, ENSOTSG00005037339, ENSOTSG00005037618, ENSOTSG00005037676, LOC112225900, LOC112225910, LOC112264982, LOC112240312, ENSOTSG00005039268, pigm, ENSOTSG00005039973, ENSOTSG00005040027, gcnt7, ENSOTSG00005040512, LOC112258878, LOC112253700, b4galt3, ENSOTSG00005042128, LOC112253342, ENSOTSG00005042455, LOC112227161, ENSOTSG00005043467, LOC112247348, ENSOTSG00005045451, LOC112221669, LOC112264537, b4galt6

Subsystem: Glycosphingolipid metabolism